FMN biosynthesis in Thelohanellus kitauei

Class: Cofactor biosynthesis. Proteins placed by automatic annotation (unreviewed entries).

Other members. Genes: RF11_00518 (A0A0C2MXR9), RF11_07241 (A0A0C2NDD2)
